Organism: Congregibacter litoralis KT71. Proteins placed by automatic annotation (unreviewed entries).

Sub-pathway: dimethylallyl diphosphate from (2E)-4-hydroxy-3-methylbutenyl diphosphate
Step 1 of 1: 4-hydroxy-3-methylbut-2-enyl diphosphate reductase (EC 1.17.7.4). Genes: ispH (KT71_19672, A4ADU9)
  dimethylallyl diphosphate + 2 oxidized [2Fe-2S]-[ferredoxin] + H2O = (2E)-4-hydroxy-3-methylbut-2-enyl diphosphate + 2 reduced [2Fe-2S]-[ferredoxin] + 2 H(+) [RHEA:24825]
  isopentenyl diphosphate + 2 oxidized [2Fe-2S]-[ferredoxin] + H2O = (2E)-4-hydroxy-3-methylbut-2-enyl diphosphate + 2 reduced [2Fe-2S]-[ferredoxin] + 2 H(+) [RHEA:24488]

Sub-pathway: dimethylallyl diphosphate from isopentenyl diphosphate
Step 1 of 1: isopentenyl-diphosphate Delta-isomerase (EC 5.3.3.2). Genes: idi (KT71_19418, A4ACQ3)
  isopentenyl diphosphate = dimethylallyl diphosphate [RHEA:23284]

Pathway: dimethylallyl diphosphate biosynthesis (isoprenoid biosynthesis) in Congregibacter litoralis KT71.
